A KEGG organism pathway
Organism: Pseudoduganella albidiflava (Prokaryotes > Bacteria > Betaproteobacteria > Pseudoduganella)
Derived from the reference map by orthology, which does not show that the pathway is active here.
Only part of this genome's gene assignments is listed here.

## Interactions and regulation (reference wiring, genes placed by orthology)
- Key: -> activation, -| inhibition, => induced expression, =| repressed expression, --- binding, -+- dissociation, ..> indirect effect, -/- lost interaction, ... state change.
- Orthophosphate is linked to phoR (relation type not given)
- phoR -> EYF70_17755 [phoB] (phosphorylation)
- EYF70_17755 [phoB] => EYF70_08445 [ALP]
- Nitrate/Nitrite is linked to EYF70_12055 [narX] (relation type not given)
- EYF70_12055 [narX] -> EYF70_12060 [narL]/EYF70_18720 [narL] (phosphorylation)
- EYF70_12060 [narL]/EYF70_18720 [narL] => EYF70_12025 [narG]; narH; narI
- Potassium cation is linked to EYF70_06965 [envZ] (relation type not given)
- EYF70_06965 [envZ] -> ompR (phosphorylation)
- Copper is linked to EYF70_18340 [cusS] (relation type not given)
- EYF70_18340 [cusS] -> EYF70_18335 [cusR] (phosphorylation)
- Potassium cation -> EYF70_01995 [kdpD]
- EYF70_01995 [kdpD] -> kdpE (phosphorylation)
- kdpE => kdpA; kdpB; kdpC
- EYF70_19480 [tctE] -> EYF70_19485 [tctD] (phosphorylation)
- EYF70_19485 [tctD] => EYF70_19495 [tctC]
- Nitrogen is linked to EYF70_22955 [glnL] and EYF70_24630 [ntrY] (relation type not given)
- EYF70_24630 [ntrY] -> EYF70_24625 [ntrX] (phosphorylation)
- EYF70_22955 [glnL] -> ntrC (phosphorylation)
- ntrC => EYF70_00860 [glnA]
- Succinate/(S)-Malate/L-Aspartate is linked to EYF70_17025 [dctB]/EYF70_26440 [dctB] (relation type not given)
- EYF70_17025 [dctB]/EYF70_26440 [dctB] -> EYF70_17030 [dctD] (phosphorylation)
- EYF70_17030 [dctD] => dctA/EYF70_09740 [dctA]/EYF70_11465 [dctA]
- EYF70_02115 [pilS] -> the complex of EYF70_02120 [pilR] + EYF70_26305 [rpoN] (phosphorylation)
- EYF70_05560 [glrK] -> the complex of EYF70_05550 [glrR] + EYF70_26305 [rpoN] (phosphorylation)
- EYF70_02285 [chpA] -> EYF70_02265 [pilG]; EYF70_02270 [pilH] (phosphorylation)
- the complex of cheA/EYF70_04795 [cheA]/EYF70_05285 [cheA] + EYF70_03380 [mcp] group (EYF70_03380 [mcp], EYF70_04805 [mcp], EYF70_15080 [mcp], EYF70_16125 [mcp], EYF70_30165 [mcp]) -> cheY group (cheY, EYF70_00240 [cheY], EYF70_04785 [cheY], EYF70_07260 [cheY], EYF70_20955 [cheY]); EYF70_04820 [cheB] group (EYF70_04820 [cheB], EYF70_07290 [cheB], EYF70_09080 [cheB], EYF70_30400 [cheB], EYF70_09075 [cheBR]); EYF70_09020 [cheV] (phosphorylation)
- EYF70_04820 [cheB] group -| EYF70_03380 [mcp] group (demethylation)
- EYF70_07280 [cheR]/EYF70_09315 [cheR]/EYF70_09075 [cheBR] -> EYF70_03380 [mcp] group (methylation)
- EYF70_20380 [wspE] -> EYF70_20390 [wspR]; cheB (phosphorylation)
- EYF70_20390 [wspR] is linked to 3',5'-Cyclic diGMP (relation type not given)
- CAI-1 is linked to EYF70_04280 [cqsS]/EYF70_27010 [cqsS] (relation type not given)
- Succinate/Fumarate is linked to EYF70_02650 [dctS]/EYF70_19870 [dctS] (relation type not given)
- EYF70_02650 [dctS]/EYF70_19870 [dctS] -> EYF70_02645 [dctR] (phosphorylation)
- EYF70_02645 [dctR] => EYF70_02655 [dctP]; EYF70_02660 [dctQ]; EYF70_02665 [dctM]
- EYF70_12210 [regB] -> EYF70_12215 [regA] (phosphorylation)
- EYF70_12215 [regA] => EYF70_14235 [CYC]; petA; EYF70_27520 [CYTB]; ccoN; ccoO; ccoP
- 3-Hydroxy-palmitic acid methyl ester is linked to EYF70_12400 [phcS] (relation type not given)
- EYF70_12400 [phcS] -> EYF70_12405 [phcR] (phosphorylation)
- flgM -| EYF70_04405 [fliA]

## Genes
- EYF70_12025: nitrate reductase subunit alpha [K00370; EC 1.7.5.1, 1.7.99.-]
- narH (EYF70_12030): nitrate reductase subunit beta [K00371; EC 1.7.5.1, 1.7.99.-]
- narI (EYF70_12040): respiratory nitrate reductase subunit gamma [K00374; EC 1.7.5.1, 1.7.99.-]
- ccoN (EYF70_29220): cytochrome c oxidase cbb3-type subunit I [K00404; EC 7.1.1.9]
- ccoO (EYF70_29215): cytochrome c oxidase cbb3-type subunit II [K00405]
- ccoP (EYF70_29205): cytochrome c oxidase cbb3-type subunit III [K00406]
- petA (EYF70_27525): ubiquinol-cytochrome c reductase iron-sulfur subunit [K00411; EC 7.1.1.8]
- EYF70_27520: cytochrome bc complex cytochrome b subunit [K00412]
- EYF70_07280: chemotaxis protein CheR [K00575; EC 2.1.1.80]
- EYF70_09315: chemotaxis protein [K00575; EC 2.1.1.80]
- EYF70_29725: acetyl-CoA C-acyltransferase [K00626; EC 2.3.1.9]
- EYF70_10060: [protein-PII] uridylyltransferase [K00990; EC 2.7.7.59]
- EYF70_02510: hypothetical protein [K01051; EC 3.1.1.11]
- EYF70_08445: alkaline phosphatase [K01077; EC 3.1.3.1]
- EYF70_01755: alkaline phosphatase [K01113; EC 3.1.3.1]
- EYF70_30040: alkaline phosphatase [K01113; EC 3.1.3.1]
- EYF70_23215: cellulase [K01179; EC 3.2.1.4]
- kdpA (EYF70_01980): potassium-transporting ATPase potassium-binding subunit [K01546]
- kdpB (EYF70_01985): potassium-transporting ATPase ATP-binding subunit [K01547; EC 7.2.2.6]
- kdpC (EYF70_01990): potassium-transporting ATPase KdpC subunit [K01548]
- EYF70_20805: UDP-N-acetylglucosamine 2-epimerase (non-hydrolyzing) [K01791; EC 5.1.3.14]
- EYF70_00860: glutamine synthetase [K01915; EC 6.3.1.2]
- epsE (EYF70_20875): polysaccharide export protein EpsE [K01991]
- EYF70_27820: sugar ABC transporter substrate-binding protein [K01991]
- pstS (EYF70_17780): phosphate ABC transporter substrate-binding protein PstS [K02040]
- cpaB (EYF70_18740): pilus assembly protein CpaB [K02279]
- cpaB (EYF70_27615): pilus assembly protein CpaB [K02279]
- dnaA (EYF70_30510): chromosomal replication initiator protein [K02313]
- flgM (EYF70_04425): negative regulator of flagellin synthesis FlgM [K02398]
- flgM (EYF70_09575): negative regulator of flagellin synthesis FlgM [K02398]
- flhC (EYF70_07235): flagellar transcriptional activator FlhC [K02402]
- flhD (EYF70_07230): flagellar transcriptional activator FlhD [K02403]
- EYF70_04405: RNA polymerase sigma factor FliA [K02405]
- EYF70_00490: flagellin FliC [K02406]
- EYF70_04620: flagellin [K02406]
- EYF70_04410: flagellar motor protein [K02556]
- motA (EYF70_07245): flagellar motor stator protein MotA [K02556]
- motA (EYF70_09585): flagellar motor stator protein MotA [K02556]
- EYF70_02265: response regulator [K02657]
- EYF70_02270: response regulator [K02658]
- EYF70_02120: sigma-54-dependent Fis family transcriptional regulator [K02667]
- EYF70_02115: two-component sensor histidine kinase [K02668; EC 2.7.13.3]
- EYF70_26305: RNA polymerase factor sigma-54 [K03092]
- EYF70_03380: chemotaxis protein [K03406]
- EYF70_04805: methyl-accepting chemotaxis protein [K03406]
- EYF70_15080: HAMP domain-containing protein [K03406]
- EYF70_16125: HAMP domain-containing protein [K03406]
- EYF70_30165: HAMP domain-containing protein [K03406]
- EYF70_04795: chemotaxis protein CheA [K03407; EC 2.7.13.3]
- EYF70_05285: chemotaxis protein CheA [K03407; EC 2.7.13.3]
- cheA (EYF70_07265): chemotaxis protein CheA [K03407; EC 2.7.13.3]
- EYF70_04820: chemotaxis response regulator protein-glutamate methylesterase [K03412; EC 3.1.1.61, 3.5.1.44]
- EYF70_07290: chemotaxis response regulator protein-glutamate methylesterase [K03412; EC 3.1.1.61, 3.5.1.44]
- EYF70_09080: chemotaxis protein CheB [K03412; EC 3.1.1.61, 3.5.1.44]
- EYF70_30400: chemotaxis protein CheB [K03412; EC 3.1.1.61, 3.5.1.44]
- EYF70_00240: response regulator [K03413]
- EYF70_04785: response regulator [K03413]
- EYF70_07260: response regulator [K03413]
- cheY (EYF70_07295): chemotaxis protein CheY [K03413]
- EYF70_20955: response regulator [K03413]
- EYF70_09020: chemotaxis signal transduction protein CheV [K03415]
- EYF70_02285: response regulator [K06596]
- uraH (EYF70_11300): hydroxyisourate hydrolase [K07127; EC 3.5.2.17]
- uraH (EYF70_18325): hydroxyisourate hydrolase [K07127; EC 3.5.2.17]
- msrP (EYF70_26625): methionine sulfoxide reductase catalytic subunit [K07147; EC 1.8.-.-]
- phoR (EYF70_17750): phosphate regulon sensor histidine kinase PhoR [K07636; EC 2.7.13.3]
- EYF70_06965: HAMP domain-containing protein [K07638; EC 2.7.13.3]
- EYF70_18340: heavy metal sensor histidine kinase [K07644; EC 2.7.13.3]
- EYF70_01995: DUF4118 domain-containing protein [K07646; EC 2.7.13.3]
- EYF70_19480: sensor histidine kinase [K07649; EC 2.7.13.3]
- EYF70_17755: response regulator [K07657]
- ompR (EYF70_06970): two-component system response regulator OmpR [K07659]
- EYF70_18335: response regulator [K07665]
- kdpE (EYF70_02000): two-component system response regulator KdpE [K07667]
- EYF70_12055: HAMP domain-containing protein [K07673; EC 2.7.13.3]
- EYF70_04635: PAS domain-containing sensor histidine kinase [K07675; EC 2.7.13.3]
- EYF70_05680: sensor histidine kinase [K07675; EC 2.7.13.3]
- EYF70_12060: response regulator [K07684]
- EYF70_18720: response regulator transcription factor [K07684]
- EYF70_04630: response regulator transcription factor [K07689]
- EYF70_05675: response regulator transcription factor [K07689]
- EYF70_22955: PAS domain-containing protein [K07708; EC 2.7.13.3]
- EYF70_05560: HAMP domain-containing protein [K07711; EC 2.7.13.3]
- ntrC (EYF70_22950): nitrogen regulation protein NR(I) [K07712]
- EYF70_05550: response regulator [K07715]
- EYF70_19485: response regulator [K07774]
- EYF70_30020: histidine kinase [K07778; EC 2.7.13.3]
- EYF70_06885: multidrug transporter subunit MdtC [K07788]
- EYF70_06890: nodulation protein [K07789]
- EYF70_19495: tripartite tricarboxylate transporter substrate binding protein [K07795]
- EYF70_06880: efflux RND transporter periplasmic adaptor subunit [K07799]
- EYF70_26675: efflux RND transporter periplasmic adaptor subunit [K07799]
- EYF70_06500: sensor histidine kinase [K08082; EC 2.7.13.3]
- oxlT (EYF70_26035): oxalate/formate MFS antiporter [K08177]
- EYF70_14235: c-type cytochrome [K08738]
- EYF70_24505: ABC transporter permease [K09696]
- EYF70_24500: ATP-binding cassette domain-containing protein [K09697; EC 7.2.2.4]
- EYF70_30805: amino acid ABC transporter substrate-binding protein [K10001]
- EYF70_30815: amino acid ABC transporter permease [K10002]
- EYF70_30810: amino acid ABC transporter permease [K10003]
- EYF70_30800: amino acid ABC transporter ATP-binding protein [K10004; EC 7.4.2.1]
- EYF70_17025: sensor histidine kinase [K10125; EC 2.7.13.3]
- EYF70_26440: sensor domain-containing diguanylate cyclase [K10125; EC 2.7.13.3]
- EYF70_17030: sigma-54-dependent Fis family transcriptional regulator [K10126]
- EYF70_25325: cyclic nucleotide-binding domain-containing protein [K10914]
- EYF70_04280: HAMP domain-containing histidine kinase [K10916; EC 2.7.13.3, 3.1.3.-]
- EYF70_27010: sensor histidine kinase [K10916; EC 2.7.13.3, 3.1.3.-]
- dctA (EYF70_03315): C4-dicarboxylate transporter DctA [K11103]
- EYF70_09740: dicarboxylate/amino acid:cation symporter [K11103]
- EYF70_11465: dicarboxylate/amino acid:cation symporter [K11103]
- EYF70_06760: GAF domain-containing protein [K11354; EC 2.7.13.3]
- EYF70_07210: GAF domain-containing protein [K11354; EC 2.7.13.3]
- EYF70_20390: diguanylate cyclase [K11444; EC 2.7.7.65]
- EYF70_02655: DctP family TRAP transporter solute-binding subunit [K11688]
- EYF70_02660: TRAP transporter small permease [K11689]
- EYF70_02665: TRAP transporter large permease subunit [K11690]
- EYF70_02650: PAS domain S-box protein [K11711; EC 2.7.13.3]
- EYF70_19870: PAS domain S-box protein [K11711; EC 2.7.13.3]
- EYF70_02645: response regulator transcription factor [K11712]
- EYF70_00710: channel protein TolC [K12340]
- EYF70_19865: response regulator transcription factor [K13041]
- EYF70_20370: methyltransferase domain-containing protein [K13486]
- EYF70_20380: hybrid sensor histidine kinase/response regulator [K13490]
- cheB (EYF70_20385): chemotaxis-specific protein-glutamate methyltransferase CheB [K13491; EC 3.1.1.61]
- EYF70_24630: HAMP domain-containing protein [K13598; EC 2.7.13.3]
- EYF70_24625: response regulator [K13599]
- EYF70_09075: PAS domain S-box protein [K13924; EC 2.1.1.80, 3.1.1.61]
- EYF70_12210: HAMP domain-containing histidine kinase [K15011; EC 2.7.13.3]
- EYF70_12215: response regulator transcription factor [K15012]
- EYF70_30900: TonB-dependent siderophore receptor [K19611]
- EYF70_12400: two-component sensor histidine kinase [K19621; EC 2.7.13.3]
- EYF70_12405: hybrid sensor histidine kinase\/response regulator [K19622]
- EYF70_15855: hybrid sensor histidine kinase/response regulator [K20974; EC 2.7.13.3]
- EYF70_20215: response regulator [K20974; EC 2.7.13.3]
- EYF70_23275: response regulator [K20974; EC 2.7.13.3]
- EYF70_01430: sigma-70 family RNA polymerase sigma factor [K23514]

This pathway is Two-component system - Pseudoduganella albidiflava.
KEGG pathway mali02020
Class: Environmental Information Processing > Signal transduction

Two-component signal transduction systems enable bacteria to sense, respond, and adapt to changes in their environment or in their intracellular state. Each two-component system consists of a sensor protein-histidine kinase (HK) and a response regulator (RR). In the prototypical two-component pathway, the sensor HK phosphorylates its own conserved His residue in response to a signal(s) in the environment. Subsequently, the phosphoryl group of HK is transferred onto a specific Asp residue on the RR. The activated RR can then effect changes in cellular physiology, often by regulating gene expression. Two-component pathways thus often enable cells to sense and respond to stimuli by inducing changes in transcription.
